A KEGG organism pathway
Organism: Capnocytophaga sp. H4358 (Prokaryotes > Bacteria > Bacteroidota > Capnocytophaga)
Genes are placed on KEGG's reference pathway by orthology. The organism may not use every step.

Reactions
* Nicotinate D-ribonucleotide <=> Deamino-NAD+. ATP + Nicotinate D-ribonucleotide <=> Diphosphate + Deamino-NAD+ (R03005, EC 2.7.7.18). Catalysed by nicotinate-nucleotide adenylyltransferase: CGC49_11025.
* Deamino-NAD+ => NAD+. ATP + Deamino-NAD+ + Ammonia <=> AMP + Diphosphate + NAD+ (R00189, EC 6.3.1.5). Catalysed by NAD+ synthase: nadE (CGC49_06510).
* Succinate semialdehyde => Succinate. Succinate semialdehyde + NAD+ + H2O <=> Succinate + NADH + H+ (R00713, EC 1.2.1.16). Catalysed by succinate-semialdehyde dehydrogenase / glutarate-semialdehyde dehydrogenase: CGC49_02660.
* Succinate semialdehyde => Succinate. Succinate semialdehyde + NADP+ + H2O <=> Succinate + NADPH + H+ (R00714, EC 1.2.1.16, 1.2.1.79). Catalysed by succinate-semialdehyde dehydrogenase / glutarate-semialdehyde dehydrogenase: CGC49_02660.
* Nicotinate D-ribonucleotide <=> Nicotinate. Nicotinate D-ribonucleotide + Diphosphate + ADP + Orthophosphate <=> Nicotinate + 5-Phospho-alpha-D-ribose 1-diphosphate + ATP + H2O + H+ (R01724, EC 6.3.4.21). Catalysed by nicotinate phosphoribosyltransferase: pncB (CGC49_08075).
* Nicotinate D-ribonucleotide => Nicotinate D-ribonucleoside. Nicotinate D-ribonucleotide + H2O <=> Nicotinate D-ribonucleoside + Orthophosphate (R03346, EC 3.1.3.5). Catalysed by 5'-nucleotidase: CGC49_01240; 5'/3'-nucleotidase: CGC49_10235.
* Nicotinate D-ribonucleoside <=> Nicotinate. Nicotinate D-ribonucleoside + Orthophosphate <=> Nicotinate + alpha-D-Ribose 1-phosphate + H+ (R02295, EC 2.4.2.1). Catalysed by purine-nucleoside phosphorylase: CGC49_10345.
* Nicotinamide => Nicotinate. Nicotinamide + H2O <=> Nicotinate + Ammonia (R01268, EC 3.5.1.19). Catalysed by nicotinamidase/pyrazinamidase: CGC49_03550.
* Nicotinamide D-ribonucleotide <=> NAD+. ATP + Nicotinamide D-ribonucleotide <=> Diphosphate + NAD+ (R00137, EC 2.7.7.18). Catalysed by nicotinate-nucleotide adenylyltransferase: CGC49_11025.
* NAD+ => NADP+. ATP + NAD+ <=> ADP + NADP+ (R00104, EC 2.7.1.23). Catalysed by NAD+ kinase: CGC49_04615.
* NAD+ => Nicotinamide. NAD+ + Histone N6-acetyl-L-lysine + H2O <=> Nicotinamide + Histone-L-lysine + O-Acetyl-ADP-ribose + H+ (R10633, EC 2.3.1.286). Catalysed by NAD-dependent protein deacetylase/lipoamidase: CGC49_00235.
* NAD+ => Nicotinamide. NAD+ + Protein N6-acetyl-L-lysine + H2O <=> Nicotinamide + Protein lysine + O-Acetyl-ADP-ribose + H+ (R10634, EC 2.3.1.286). Catalysed by NAD-dependent protein deacetylase/lipoamidase: CGC49_00235.
* Nicotinamide D-ribonucleotide => Nicotinamide-beta-riboside. Nicotinamide D-ribonucleotide + H2O <=> Nicotinamide-beta-riboside + Orthophosphate (R02323, EC 3.1.3.5). Catalysed by 5'-nucleotidase: CGC49_01240; 5'/3'-nucleotidase: CGC49_10235.
* Nicotinamide-beta-riboside <=> Nicotinamide. Nicotinamide-beta-riboside + Orthophosphate <=> Nicotinamide + alpha-D-Ribose 1-phosphate (R02294, EC 2.4.2.1). Catalysed by purine-nucleoside phosphorylase: CGC49_10345.

The pathway described above: Nicotinate and nicotinamide metabolism - Capnocytophaga sp. H4358
KEGG pathway caph00760
Class: Metabolism > Metabolism of cofactors and vitamins
